Organism: Manihot esculenta
Source: MapMan bin assignment (MapMan store resource 540)

Genes assigned to this bin (1):
- LOC110630542 (polygalacturonase At1g48100)

MapMan bin: Cell wall organisation > pectin > modification and degradation > polygalacturonase activities > polygalacturonase (PGX1)
Identifier: 21.3.5.1.3
Parent bin: Cell wall organisation > pectin > modification and degradation > polygalacturonase activities
